Pathway: Motor proteins - Bufo bufo (common toad)
KEGG pathway bbuf04814
Organism: Bufo bufo (common toad) (Eukaryotes > Animals > Amphibians > Anura)
Derived from the reference map by orthology, which does not show that the pathway is active here.
Class: Cellular Processes > Cell motility

## Genes
  DCTN1 (120990535): dynactin 1 [K04648]
  ACTG1 (121003202): actin, cytoplasmic 2 [K05692]
  121008493: actin, cytoplasmic 1 [K05692]
  MYL1 (121008317): myosin light chain 1/3, skeletal muscle isoform isoform X1 [K05738]
  TNNC1 (120979457): troponin C, slow skeletal and cardiac muscles [K05865]
  120998220: troponin C, slow skeletal and cardiac muscles-like [K05865]
  120977943: tubulin alpha chain, testis-specific [K07374]
  120984531: tubulin alpha-3 chain [K07374]
  120984547: tubulin alpha-8 chain-like [K07374]
  120991680: tubulin alpha chain, testis-specific-like isoform X1 [K07374]
  120995176: tubulin alpha-8 chain [K07374]
  120995963: tubulin alpha chain isoform X1 [K07374]
  120995966: tubulin alpha-1A chain [K07374]
  120995967: tubulin alpha chain [K07374]
  TUBA8 (121004701): tubulin alpha-8 chain [K07374]
  121008856: tubulin alpha chain [K07374]
  121008860: tubulin alpha-1A chain-like [K07374]
  121008861: tubulin alpha-1A chain-like [K07374]
  121008862: tubulin alpha-1A chain-like [K07374]
  121008868: tubulin alpha-1A chain-like [K07374]
  TUBB (120977813): tubulin beta chain [K07375]
  TUBB4B (120978013): tubulin beta-4B chain [K07375]
  TUBB3 (120980803): tubulin beta-3 chain isoform X1 [K07375]
  TUBB4A (120986493): tubulin beta-4A chain [K07375]
  121001075: tubulin beta-2 chain [K07375]
  TUBB6 (121001337): tubulin beta-6 chain [K07375]
  TUBB1 (121003203): tubulin beta-1 chain [K07375]
  MYO3A (121002604): myosin-IIIa [K08834; EC 2.7.11.1]
  MYO3B (121008816): myosin-IIIb [K08834; EC 2.7.11.1]
  120982367: tropomyosin alpha-3 chain-like isoform X1 [K09290]
  TPM1 (120985624): tropomyosin alpha-1 chain isoform X1 [K09290]
  TPM2 (120991942): tropomyosin beta chain isoform X1 [K09290]
  MYL2 (120988545): myosin regulatory light chain 2, ventricular/cardiac muscle isoform [K10351]
  MYH9 (120978955): myosin-9 isoform X1 [K10352]
  120995361: myosin-10-like [K10352]
  MYH10 (121005005): myosin-10 isoform X1 [K10352]
  MYH11 (121008895): myosin-11 isoform X1 [K10352]
  120980701: actin, alpha skeletal muscle 3 [K10354]
  120982016: unconventional myosin-Ie-like [K10356]
  MYO1E (120985753): unconventional myosin-Ie [K10356]
  MYO1F (120989579): unconventional myosin-If isoform X1 [K10356]
  MYO1H (120990785): unconventional myosin-Ih [K10356]
  MYO1C (120994750): unconventional myosin-Ic isoform X1 [K10356]
  MYO1A (120996043): unconventional myosin-Ia isoform X1 [K10356]
  121000802: unconventional myosin-Ig-like [K10356]
  MYO1D (121003132): unconventional myosin-Id [K10356]
  MYO1B (121007480): unconventional myosin-Ib isoform X1 [K10356]
  MYO5A (120985797): unconventional myosin-Va isoform X1 [K10357]
  MYO5C (120985800): unconventional myosin-Vc isoform X1 [K10357]
  MYO5B (120992244): unconventional myosin-Vb [K10357]
  MYO6 (120998133): unconventional myosin-VI isoform X1 [K10358]
  MYO7A (120996494): myosin VIIa [K10359]
  MYO9A (120985629): myosin IX [K10360]
  MYO9B (120989388): myosin IX [K10360]
  MYO15B (121005941): myosin XVB isoform X1 [K10361]
  MYO15A (121008718): unconventional myosin-XV [K10361]
  MYO18B (120988835): myosin XVIII [K10362]
  MYO18A (120994683): myosin XVIII [K10362]
  CAPZA2 (120981728): F-actin-capping protein subunit alpha-2 [K10364]
  CAPZA1 (120994968): F-actin-capping protein subunit alpha-1 [K10364]
  CAPZB (120994203): F-actin-capping protein subunit beta isoform X1 [K10365]
  120986958: troponin I, slow skeletal muscle-like [K10371]
  TNNI1 (120995150): troponin I, slow skeletal muscle [K10371]
  TNNT1 (121001408): troponin T, slow skeletal muscle isoform X1 [K10372]
  TPM4 (120989523): tropomyosin alpha-4 chain isoform X1 [K10375]
  TUBG1 (121005919): tubulin gamma [K10389]
  TUBD1 (120995445): tubulin delta [K10390]
  TUBE1 (120996964): tubulin epsilon [K10391]
  KIF1C (120986655): kinesin family member 1 [K10392]
  KIF1A (120997691): kinesin family member 1 [K10392]
  KIF1B (120999731): kinesin family member 1 [K10392]
  KIF2C (120978932): kinesin family member 2/24 [K10393]
  KIF24 (120992297): kinesin family member 2/24 [K10393]
  KIF2A (120992375): kinesin family member 2/24 [K10393]
  KIF3A (120977700): kinesin family member 3A [K10394]
  KIF4A (120977421): kinesin family member 4 [K10395]
  KIF5A (120993742): kinesin heavy chain [K10396; EC 5.6.1.3]
  KIF5B (121002747): kinesin-1 heavy chain [K10396; EC 5.6.1.3]
  KIF5C (121008680): kinesin heavy chain [K10396; EC 5.6.1.3]
  KIF6 (120999787): kinesin family member 6/9 [K10397]
  KIF9 (121000814): kinesin family member 6/9 [K10397]
  KIF11 (121004984): kinesin family member 11 [K10398]
  KIF15 (121001024): kinesin family member 15 [K10400]
  KIF18A (120980936): kinesin family member 18A [K10401]
  KIF20A (120987060): kinesin family member 20 [K10402]
  121001628: kinesin family member 20 [K10402]
  KIF20B (121004435): kinesin family member 20 [K10402]
  121008087: LOW QUALITY PROTEIN: kinesin-like protein KIF22 [K10403]
  KIF26A (120982191): kinesin family member 26 [K10404]
  KIF26B (120998677): kinesin family member 26 [K10404]
  KIFC1 (121009473): kinesin family member C1 (minus-end-directed kinesin ATPase) [K10405; EC 5.6.1.4]
  KIFC3 (120980724): kinesin family member C2/C3 [K10406]
  KIFC2 (121001930): kinesin family member C2/C3 [K10406]
  KLC1 (120981388): kinesin light chain [K10407]
  KLC4 (120999855): kinesin light chain [K10407]
  DNAH1 (120978972): dynein axonemal heavy chain [K10408]
  DNAH12 (120979121): dynein axonemal heavy chain [K10408]
  DNAH2 (120986569): dynein axonemal heavy chain [K10408]
  DNAH10 (120988629): dynein axonemal heavy chain [K10408]
  DNAH6 (120989737): dynein axonemal heavy chain [K10408]
  DNAH8 (120999393): dynein axonemal heavy chain [K10408]
  DNAH14 (120999604): dynein axonemal heavy chain [K10408]
  121001312: dynein axonemal heavy chain [K10408]
  DNAH11 (121002317): dynein axonemal heavy chain [K10408]
  DNAH9 (121003121): dynein axonemal heavy chain [K10408]
  DNAH7 (121007906): dynein axonemal heavy chain [K10408]
  DNAH3 (121008041): dynein axonemal heavy chain [K10408]
  121008813: dynein axonemal heavy chain [K10408]
  DNAI1 (120991297): dynein axonemal intermediate chain 1 [K10409]
  DNALI1 (120993405): dynein axonemal light intermediate chain 1 [K10410]
  DNAL1 (120982281): dynein axonemal light chain 1 [K10411]
  DNAL4 (120979198): dynein axonemal light chain 4 [K10412]
  DYNC1H1 (120981839): cytoplasmic dynein 1 heavy chain 1 isoform X1 [K10413]
  DYNC2H1 (120996392): dynein cytoplasmic 2 heavy chain [K10414]
  121000660: dynein cytoplasmic 1 intermediate chain [K10415]
  DYNC1I2 (121008935): dynein cytoplasmic 1 intermediate chain [K10415]
  DYNC1LI2 (120980279): dynein cytoplasmic 1 light intermediate chain [K10416]
  DYNC1LI1 (121002089): dynein cytoplasmic 1 light intermediate chain [K10416]
  DYNC2LI1 (120997485): dynein cytoplasmic 2 light intermediate chain [K10417]
  DYNLL1 (120988791): dynein light chain LC8-type [K10418]
  DYNLL2 (120995186): dynein light chain LC8-type [K10418]
  DYNLRB2 (120980408): dynein light chain roadblock-type [K10419]
  DYNLRB1 (121005855): dynein light chain roadblock-type [K10419]
  DYNLT3 (120994895): dynein light chain Tctex-type 1/3 [K10420]
  DYNLT1 (120998547): dynein light chain Tctex-type 1/3 [K10420]
  DCTN2 (120996065): dynactin 2 [K10424]
  DCTN3 (120992096): dynactin 3 [K10425]
  DCTN4 (121008113): dynactin 4 [K10426]
  DCTN5 (121007384): dynactin 5 [K10427]
  DCTN6 (120989750): dynactin 6 [K10428]
  DNAI2 (121003852): dynein axonemal intermediate chain 2 [K11143]
  CENPE (120989867): centromeric protein E [K11498]
  TNNC2 (121004818): troponin C, skeletal muscle isoform X1 [K12042]
  TNNI2 (120980808): troponin I, fast skeletal muscle [K12043]
  TNNI3 (121001385): troponin I, cardiac muscle isoform X1 [K12044]
  TNNT2 (120995152): troponin T, cardiac muscle isoform X1 [K12045]
  TNNT3 (120980616): troponin T, fast skeletal muscle isoform X1 [K12046]
  ACTA2 (121005247): actin, aortic smooth muscle [K12313]
  ACTC1 (120981786): actin, alpha cardiac muscle 1 [K12314]
  120988887: actin, alpha cardiac muscle 1 [K12314]
  120998599: actin, alpha cardiac muscle 2 [K12314]
  MYO10 (121000919): myosin X [K12559]
  121007492: myosin X [K12559]
  MYL3 (121002039): myosin light chain 3 [K12749]
  MYL4 (121004825): myosin light chain 4 [K12750]
  120995988: myosin light polypeptide 6 isoform X1 [K12751]
  MYL7 (120986174): myosin regulatory light chain 2, atrial isoform [K12754]
  MYL9 (121003248): myosin regulatory light polypeptide 9 isoform X1 [K12755]
  MYL10 (120993262): myosin regulatory light chain 10 [K12756]
  121002856: myosin regulatory light chain RLC-A [K12757]
  MYL11 (120983732): myosin regulatory light chain 2, skeletal muscle isoform [K12758]
  STARD9 (120981444): StAR-related lipid transfer protein 9 [K16491]
  HOOK3 (120989348): protein HOOK3 [K16536]
  ACTR1A (121005242): alpha-centractin [K16575]
  ACTR10 (120981671): actin-related protein 10 [K16576]
  BICDL1 (120988804): BICD family-like cargo adapter [K16756]
  BICDL2 (121007946): BICD family-like cargo adapter [K16756]
  KIF23 (120986045): kinesin family member 23 [K17387]
  MYO16 (120993855): myosin XVI [K17481]
  120989043: myosin-6 isoform X1 [K17751]
  120995749: kinesin family member 13 [K17914]
  KIF13B (120997177): kinesin family member 13 [K17914]
  KIF13A (121001562): kinesin family member 13 [K17914]
  120978039: kinesin family member 14 [K17915]
  KIF14 (120979166): kinesin family member 14 [K17915]
  KIF16B (120999124): kinesin family member 16B [K17916]
  KIF7 (120985929): kinesin family member 7 [K18806]
  KIF3B (121004304): kinesin family member 3B [K20196]
  KIF3C (120997126): kinesin family member 3C [K20197]
  KIF17 (120994720): kinesin family member 17 [K20198]
  MYO7B (120997718): myosin VIIb [K21868]
  KIF21A (120982314): kinesin family member 21 [K24185]
  KIF21B (120995136): kinesin family member 21 [K24185]
  KIF27 (120989123): kinesin family member 27 [K24186]
  120977573: myosin-4-like [K24220]
  MYH15 (120995607): myosin-15 isoform X1 [K24220]
  MYH7B (121003258): myosin-7B isoform X1 [K24220]
  121005322: myosin-3 [K24220]
  121005323: myosin-1B [K24220]
  121005827: myosin-1B-like [K24220]
  121009399: myosin-4-like [K24220]
  121009588: myosin-4-like [K24220]
  121009589: myosin-4-like [K24220]
  DNAI3 (120979272): dynein axonemal intermediate chain 3 [K24722]
  DNAI4 (120979641): dynein axonemal intermediate chain 4 [K24723]
  KIFAP3 (121007552): kinesin-associated protein 3 [K25388]
  DYNLT4 (120979439): dynein light chain Tctex-type 4 [K25420]
  DYNLT5 (120979017): dynein light chain Tctex-type 5 [K25421]
  MYO19 (120995116): unconventional myosin-XIX isoform X1 [K25838]
  121002204: kinesin family member 18B [K26156]
  KIF19 (121005067): kinesin family member 19 [K26157]
  121008731: kinesin family member 19 [K26157]
